Organism: Coxiella burnetii RSA 493. Proteins placed by automatic annotation (unreviewed entries).

Sub-pathway: (S)-dihydroorotate from bicarbonate
Step 1 of 3: carbamoyl-phosphate synthase (glutamine-hydrolyzing) (EC 6.3.5.5); glutaminase (EC 3.5.1.2). Genes: carA (CBU_1282, Q83C49)
  hydrogencarbonate + L-glutamine + 2 ATP + H2O = carbamoyl phosphate + L-glutamate + 2 ADP + phosphate + 2 H(+) [RHEA:18633]
  L-glutamine + H2O = L-glutamate + NH4(+) [RHEA:15889]
Step 1 of 3: carbamoyl-phosphate synthase (glutamine-hydrolyzing) (EC 6.3.5.5); carbamoyl-phosphate synthase (ammonia) (EC 6.3.4.16). Genes: carB (CBU_1281, Q83C50)
  hydrogencarbonate + L-glutamine + 2 ATP + H2O = carbamoyl phosphate + L-glutamate + 2 ADP + phosphate + 2 H(+) [RHEA:18633]
  hydrogencarbonate + NH4(+) + 2 ATP = carbamoyl phosphate + 2 ADP + phosphate + 2 H(+) [RHEA:18029]
Step 3 of 3: dihydroorotase (EC 3.5.2.3). Genes: pyrC (CBU_1703, Q83B17)
  (S)-dihydroorotate + H2O = N-carbamoyl-L-aspartate + H(+) [RHEA:24296]

Pathway: UMP biosynthesis via de novo pathway (pyrimidine metabolism) in Coxiella burnetii RSA 493.
